MapMan bin: External stimuli response > light > red/far red light > regulatory protein (LAF1) of phytochrome signalling pathway
Species: Zea mays
Database: MapMan bin assignment (MapMan store resource 537)
Identifier: 26.1.1.3
Parent bin: External stimuli response > light > red/far red light

Genes assigned to this bin (3):
- LOC541753 (R2R3MYB-domain protein)
- LOC100272454 (uncharacterized LOC100272454)
- LOC100273393 (uncharacterized LOC100273393)
